Phosphatidylinositol signaling pathway in Tauraco erythrolophus

Class: Signal transduction. Proteins placed by automatic annotation (unreviewed entries).

Member. Genes: N340_13159 (A0A093C2X2)
  1D-myo-inositol 3,4-bisphosphate + H2O = 1D-myo-inositol 3-phosphate + phosphate [RHEA:43388]
